Fructose and mannose metabolism - Sorex fumeus (smoky shrew)
KEGG pathway sfum00051
Organism: Sorex fumeus (smoky shrew) (Eukaryotes > Animals > Mammals > Eulipotyphla)
Genes are placed on KEGG's reference pathway by orthology. The organism may not use every step.
Class: Metabolism > Carbohydrate metabolism

GDP-Man biosynthesis, Man => GDP-Man (module M01015, complete in this genome)
(1) D-Mannose => D-Mannose 6-phosphate. ATP + D-Mannose <=> ADP + D-Mannose 6-phosphate (R01326, EC 2.7.1.1). Catalysed by hexokinase: HK3 (130022296), HK1 (130022656), HKDC1 (130022700), HK2 (130024121).
(2) D-Mannose 6-phosphate <=> D-Mannose 1-phosphate (R01818, EC 5.4.2.8). Catalysed by phosphomannomutase: PMM2 (130016690), PMM1 (130044896).
(3) D-Mannose 1-phosphate => GDP-mannose. GTP + D-Mannose 1-phosphate <=> Diphosphate + GDP-mannose (R00885, EC 2.7.7.13). Catalysed by mannose-1-phosphate guanylyltransferase: GMPPA (130020988), GMPPB (130037290).

GDP-L-Fuc biosynthesis, GDP-Man => GDP-L-Fuc (module M01016, complete in this genome)
(1) GDP-mannose => GDP-4-dehydro-6-deoxy-D-mannose. GDP-mannose <=> GDP-4-dehydro-6-deoxy-D-mannose + H2O (R00888, EC 4.2.1.47). Catalysed by GDPmannose 4,6-dehydratase: GMDS (130017087).
(2) GDP-4-dehydro-6-deoxy-D-mannose => GDP-L-fucose. GDP-L-fucose + NADP+ <=> GDP-4-dehydro-6-deoxy-D-mannose + NADPH + H+ (R05692, EC 1.1.1.271). Catalysed by GDP-L-fucose synthase: GFUS (130033368).

Further reactions
- D-Fructose 6-phosphate <=> D-Mannose 6-phosphate. D-Mannose 6-phosphate <=> D-Fructose 6-phosphate (R00772, EC 5.3.1.8). Catalysed by mannose-6-phosphate isomerase: MPI (130036882).
- D-Fructose => D-Fructose 6-phosphate. ATP + D-Fructose <=> ADP + D-Fructose 6-phosphate (R00760, EC 2.7.1.1). Catalysed by hexokinase: HK3, HK1, HKDC1, HK2.
- D-Fructose 6-phosphate => D-Fructose 1,6-bisphosphate. ATP + D-Fructose 6-phosphate <=> ADP + D-Fructose 1,6-bisphosphate (R00756, EC 2.7.1.11). Catalysed by 6-phosphofructokinase 1: PFKP (130023945), 130027166, PFKL (130028527).
- D-Fructose 1,6-bisphosphate => D-Fructose 6-phosphate. D-Fructose 1,6-bisphosphate + H2O <=> D-Fructose 6-phosphate + Orthophosphate (R00762, EC 3.1.3.11). Catalysed by fructose-1,6-bisphosphatase I: FBP1 (130035580).
- D-Fructose 1,6-bisphosphate <=> D-Glyceraldehyde 3-phosphate. D-Fructose 1,6-bisphosphate <=> Glycerone phosphate + D-Glyceraldehyde 3-phosphate (R01068, EC 4.1.2.13). Catalysed by fructose-bisphosphate aldolase, class I: ALDOB (130026485), ALDOC (130035438), ALDOA (130045985).
- D-Glyceraldehyde 3-phosphate <=> Glycerone phosphate (R01015, EC 5.3.1.1). Catalysed by triosephosphate isomerase (TIM): TPI1 (130016162).
- beta-D-Fructose 2,6-bisphosphate => D-Fructose 6-phosphate. beta-D-Fructose 2,6-bisphosphate + H2O <=> D-Fructose 6-phosphate + Orthophosphate (R00763, EC 3.1.3.46). Catalysed by 6-phosphofructo-2-kinase / fructose-2,6-biphosphatase 3: PFKFB3 (130023958); fructose-2,6-bisphosphatase: TIGAR (130018332); 6-phosphofructo-2-kinase / fructose-2,6-biphosphatase 2: PFKFB2 (130019968); 6-phosphofructo-2-kinase / fructose-2,6-biphosphatase 4: PFKFB4 (130037635).
- D-Fructose => D-Fructose 1-phosphate. ATP + D-Fructose <=> ADP + D-Fructose 1-phosphate (R00866, EC 2.7.1.3). Catalysed by ketohexokinase: KHK (130034505).
- D-Fructose 1-phosphate <=> Glycerone phosphate + D-Glyceraldehyde (R02568, EC 4.1.2.13). Catalysed by fructose-bisphosphate aldolase, class I: ALDOB, ALDOC, ALDOA.
- D-Glyceraldehyde => D-Glyceraldehyde 3-phosphate. ATP + D-Glyceraldehyde <=> ADP + D-Glyceraldehyde 3-phosphate (R01059, EC 2.7.1.28). Catalysed by triose/dihydroxyacetone kinase / FAD-AMP lyase (cyclizing): TKFC (130040027).
- beta-D-Fructose 2,6-bisphosphate => beta-D-Fructose 6-phosphate. beta-D-Fructose 2,6-bisphosphate + H2O <=> beta-D-Fructose 6-phosphate + Orthophosphate (R02731, EC 3.1.3.46). Catalysed by 6-phosphofructo-2-kinase / fructose-2,6-biphosphatase 3: PFKFB3; fructose-2,6-bisphosphatase: TIGAR.
- D-Sorbitol <=> D-Fructose. D-Sorbitol + NAD+ <=> D-Fructose + NADH + H+ (R00875, EC 1.1.1.14). Catalysed by L-iditol 2-dehydrogenase: SORD (130041825).
- D-Sorbitol <=> alpha-D-Glucose. D-Sorbitol + NADP+ <=> alpha-D-Glucose + NADPH + H+ (R01787, EC 1.1.1.21). Catalysed by aldehyde reductase: 130032436, AKR1B10 (130032452).
- L-Fucose => L-Fucose 1-phosphate. ATP + L-Fucose <=> ADP + L-Fucose 1-phosphate (R03161, EC 2.7.1.52). Catalysed by fucokinase: FCSK (130043858).
- L-Fucose 1-phosphate <=> GDP-L-fucose. GTP + L-Fucose 1-phosphate <=> Diphosphate + GDP-L-fucose (R01951, EC 2.7.7.30). Catalysed by fucose-1-phosphate guanylyltransferase: FPGT (130031880).
- L-Fuconate => 2-Dehydro-3-deoxy-L-fuconate. L-Fuconate <=> 2-Dehydro-3-deoxy-L-fuconate + H2O (R03688, EC 4.2.1.68). Catalysed by L-fuconate dehydratase: ENOSF1 (130045401).

Modules complete in this genome
- GDP-L-Fuc biosynthesis, GDP-Man => GDP-L-Fuc (M01016)
- GDP-Man biosynthesis, Man => GDP-Man (M01015)
- GDP-Man biosynthesis, Fru-6P => GDP-Man (M01000)
